MapMan bin: Protein homeostasis > proteolysis > serine-type peptidase activities > chloroplast Clp-type protease complex > proteolytic core component ClpP1/3-6
Species: Sorghum bicolor
Database: MapMan bin assignment (PLAZA 5.0)
Identifier: 19.4.2.9.1
Parent bin: Protein homeostasis > proteolysis > serine-type peptidase activities > chloroplast Clp-type protease complex

Genes assigned to this bin (4):
LOC8055115, LOC8056407, LOC8069569, LOC8083988
